# Protein export - Bacteroidales bacterium CF
KEGG pathway bacc03060
Organism: Bacteroidales bacterium CF (Prokaryotes > Bacteria > Bacteroidota > unclassified Bacteroidales)
Genes are placed on KEGG's reference pathway by orthology. The organism may not use every step.
Class: Genetic Information Processing > Folding, sorting and degradation

[Genes]
  secY (BRDCF_p1767): Preprotein translocase subunit secY [K03076]
  BRDCF_p1536: hypothetical protein [K03073]
  BRDCF_p82: Preprotein Translocase SecG Subunit [K03075]
  secDF (BRDCF_p2217): Protein translocase subunit SecDF [K12257]
  BRDCF_p1313: hypothetical protein [K03210]
  oxaA (BRDCF_p1179): Inner membrane protein oxaA [K03217]
  secA (BRDCF_p762): Protein translocase subunit secA [K03070; EC 7.4.2.8]
  ffh (BRDCF_p1194): Signal recognition particle protein [K03106; EC 3.6.5.4]
  ftsY (BRDCF_p775): Cell division protein ftsY-like protein [K03110]
  tatA (BRDCF_p1018): Twin-arginine translocation protein TatA [K03116]
  tatC (BRDCF_p1019): Twin-arginine translocation protein TatC [K03118]
  lepB (BRDCF_p771): Signal peptidase I [K03100; EC 3.4.21.89]
  lspA (BRDCF_p599): Lipoprotein signal peptidase [K03101; EC 3.4.23.36]
